Calvin cycle in Nostoc flagelliforme CCNUN1

Class: Carbohydrate biosynthesis. Proteins placed by automatic annotation (unreviewed entries).

Member: fructose-bisphosphatase (EC 3.1.3.11); sedoheptulose-bisphosphatase (EC 3.1.3.37). Genes: COO91_04476 (A0A2K8SSS1)
  beta-D-fructose 1,6-bisphosphate + H2O = beta-D-fructose 6-phosphate + phosphate [RHEA:11064]
  D-sedoheptulose 1,7-bisphosphate + H2O = D-sedoheptulose 7-phosphate + phosphate [RHEA:17461]
